Isopentenyl diphosphate biosynthesis via DXP pathway in Kytococcus schroeteri

Class: Isoprenoid biosynthesis. Proteins placed by automatic annotation (unreviewed entries).

Sub-pathway: isopentenyl diphosphate from 1-deoxy-D-xylulose 5-phosphate
Step 1 of 6: 1-deoxy-D-xylulose-5-phosphate reductoisomerase (EC 1.1.1.267). Genes: dxr (CYJ76_05100, A0A2I1PBR7)
  2-C-methyl-D-erythritol 4-phosphate + NADP(+) = 1-deoxy-D-xylulose 5-phosphate + NADPH + H(+) [RHEA:13717]
Step 2 of 6: 2-C-methyl-D-erythritol 4-phosphate cytidylyltransferase (EC 2.7.7.60). Genes: ispD (CYJ76_09135, A0A2I1P9A5)
  2-C-methyl-D-erythritol 4-phosphate + CTP + H(+) = 4-CDP-2-C-methyl-D-erythritol + diphosphate [RHEA:13429]
Step 3 of 6: 4-(cytidine 5'-diphospho)-2-C-methyl-D-erythritol kinase (EC 2.7.1.148). Genes: ispE (CYJ76_10860, A0A2I1P8B3)
  4-CDP-2-C-methyl-D-erythritol + ATP = 4-CDP-2-C-methyl-D-erythritol 2-phosphate + ADP + H(+) [RHEA:18437]
Step 4 of 6: 2-C-methyl-D-erythritol 2,4-cyclodiphosphate synthase (EC 4.6.1.12). Genes: CYJ76_11800 (A0A2I1P7U0), ispF (CYJ76_09130, A0A2I1P9B3)
  4-CDP-2-C-methyl-D-erythritol 2-phosphate = 2-C-methyl-D-erythritol 2,4-cyclic diphosphate + CMP [RHEA:23864]
Step 5 of 6: (E)-4-hydroxy-3-methylbut-2-enyl-diphosphate synthase (flavodoxin) (EC 1.17.7.3). Genes: ispG (CYJ76_05110, A0A2I1PBN2)
  (2E)-4-hydroxy-3-methylbut-2-enyl diphosphate + oxidized [flavodoxin] + H2O + 2 H(+) = 2-C-methyl-D-erythritol 2,4-cyclic diphosphate + reduced [flavodoxin] [RHEA:43604]
Step 6 of 6: 4-hydroxy-3-methylbut-2-enyl diphosphate reductase (EC 1.17.7.4). Genes: ispH (CYJ76_03435, A0A2I1PCM5)
  dimethylallyl diphosphate + 2 oxidized [2Fe-2S]-[ferredoxin] + H2O = (2E)-4-hydroxy-3-methylbut-2-enyl diphosphate + 2 reduced [2Fe-2S]-[ferredoxin] + 2 H(+) [RHEA:24825]
  isopentenyl diphosphate + 2 oxidized [2Fe-2S]-[ferredoxin] + H2O = (2E)-4-hydroxy-3-methylbut-2-enyl diphosphate + 2 reduced [2Fe-2S]-[ferredoxin] + 2 H(+) [RHEA:24488]
